A KEGG organism pathway
Organism: Antechinus flavipes (yellow-footed antechinus) (Eukaryotes > Animals > Mammals > other Metatheria)
Derived from the reference map by orthology, which does not show that the pathway is active here.

[Reactions]
L-Selenocysteine => L-Alanine + Hydrogen selenide. L-Selenocysteine + Reduced acceptor <=> Hydrogen selenide + L-Alanine + Acceptor (R03599, EC 4.4.1.16). Catalysed by selenocysteine lyase: SCLY (127558375).
Hydrogen selenide => Selenophosphoric acid. ATP + Hydrogen selenide + H2O <=> AMP + Selenophosphoric acid + Orthophosphate (R03595, EC 2.7.9.3). Catalysed by selenide, water dikinase: 127543683.
O-Phosphoseryl-tRNA(Sec) + Selenophosphoric acid => L-Selenocysteinyl-tRNA(Sec). O-Phosphoseryl-tRNA(Sec) + Selenophosphoric acid + H2O <=> L-Selenocysteinyl-tRNA(Sec) + 2 Orthophosphate (R08224, EC 2.9.1.2). Catalysed by O-phospho-L-seryl-tRNASec:L-selenocysteinyl-tRNA synthase: SEPSECS (127539703).
Se-Methyl-L-selenocysteine => Methaneselenol. Se-Methyl-L-selenocysteine + H2O <=> Pyruvate + Ammonia + Methaneselenol (R09366, EC 4.4.1.1, 4.4.1.13). Catalysed by kynurenine---oxoglutarate transaminase / cysteine-S-conjugate beta-lyase / glutamine---phenylpyruvate transaminase: KYAT1 (127550865), KYAT3 (127563100); cystathionine gamma-lyase: CTH (127563164).
Se-Methyl-L-selenocysteine => Methylselenopyruvate. Se-Methyl-L-selenocysteine + 4-Methylthio-2-oxobutanoic acid <=> Methylselenopyruvate + L-Methionine (R09373, EC 2.6.1.-). Catalysed by kynurenine---oxoglutarate transaminase / cysteine-S-conjugate beta-lyase / glutamine---phenylpyruvate transaminase: KYAT1, KYAT3.
L-Selenocystathionine => Selenohomocysteine. L-Selenocystathionine + H2O <=> Selenohomocysteine + Ammonia + Pyruvate (R04941, EC 4.4.1.13). Catalysed by kynurenine---oxoglutarate transaminase / cysteine-S-conjugate beta-lyase / glutamine---phenylpyruvate transaminase: KYAT1, KYAT3.
Selenohomocysteine => L-Selenomethionine. Selenohomocysteine + 5-Methyltetrahydropteroyltri-L-glutamate <=> L-Selenomethionine + Tetrahydropteroyltri-L-glutamate (R09365, EC 2.1.1.13). Catalysed by 5-methyltetrahydrofolate--homocysteine methyltransferase: MTR (127559624).
L-Selenomethionine => Methaneselenol. L-Selenomethionine + H2O <=> Methaneselenol + Ammonia + 2-Oxobutanoate (R04770, EC 4.4.1.1). Catalysed by cystathionine gamma-lyase: CTH.
L-Selenomethionine => Selenomethionyl-tRNA(Met). ATP + L-Selenomethionine + tRNA(Met) <=> AMP + Diphosphate + Selenomethionyl-tRNA(Met) (R04773, EC 6.1.1.10). Catalysed by methionyl-tRNA synthetase: MARS1 (127538070), MARS2 (127554430).
L-Seryl-tRNA(Sec) => O-Phosphoseryl-tRNA(Sec). L-Seryl-tRNA(Sec) + ATP <=> O-Phosphoseryl-tRNA(Sec) + ADP (R08223, EC 2.7.1.164). Catalysed by O-phosphoseryl-tRNA(Sec) kinase: PSTK (127551668).

This pathway is Selenocompound metabolism - Antechinus flavipes (yellow-footed antechinus).
KEGG pathway afz00450
Class: Metabolism > Metabolism of other amino acids
